DNA replication in Marine Group I thaumarchaeote SCGC AAA799-E16

Class: Genetic information processing. Proteins placed by automatic annotation (unreviewed entries).

Member: ribonucleoside-diphosphate reductase (EC 1.17.4.1). Genes: nrdJ (AAA799E16_00368, A0A081S7E9)
  a 2'-deoxyribonucleoside 5'-diphosphate + [thioredoxin]-disulfide + H2O = a ribonucleoside 5'-diphosphate + [thioredoxin]-dithiol [RHEA:23252]
